AGORA2 Lachnospiraceae nov ERR1022341: Purine synthesis
Organism: Lachnospiraceae nov ERR1022341
11 reactions and 10 genes.
Reactions are grouped by the subsystem they have in other AGORA2 strains.

1. adenylsuccinate lyase, EC 4.3.2.2
   N6-(1,2-Dicarboxyethyl)-AMP <=> AMP + Fumarate  (cytoplasm)
   Genes: ERR1022341.contigs.RAST.CDS.2193
   Rhea 16856; KEGG R01083; MetaNetX MNXR95493

2. adenylosuccinate lyase, EC 4.3.2.2
   (S)-2-[5-Amino-1-(5-phospho-D-ribosyl)imidazole-4-carboxamido]succinate <=> 5-Amino-1-(5-Phospho-D-ribosyl)imidazole-4-carboxamide + Fumarate  (cytoplasm)
   Genes: ERR1022341.contigs.RAST.CDS.2193
   MetaNetX MNXR95494

3. Phosphoribosylaminoimidazolecarboxamide Formyltransferase, EC 2.1.2.3
   10-Formyltetrahydrofolate + 5-Amino-1-(5-Phospho-D-ribosyl)imidazole-4-carboxamide <=> 5-Formamido-1-(5-phospho-D-ribosyl)imidazole-4-carboxamide + 5,6,7,8-Tetrahydrofolate  (cytoplasm)
   Genes: ERR1022341.contigs.RAST.CDS.2090 and ERR1022341.contigs.RAST.CDS.2090
   Rhea 22195; KEGG R04560; MetaNetX MNXR95639

4. IMP Cyclohydrolase, EC 2.1.2.3, 3.5.4.10
   H2O + IMP <=> 5-Formamido-1-(5-phospho-D-ribosyl)imidazole-4-carboxamide  (cytoplasm)
   Genes: ERR1022341.contigs.RAST.CDS.2090 and ERR1022341.contigs.RAST.CDS.2090
   Rhea 18448; KEGG R01127; MetaNetX MNXR100783

5. Glutamine Phosphoribosyldiphosphate Amidotransferase, EC 2.4.2.14
   L-glutamine + H2O + 5-Phospho-alpha-D-ribose 1-diphosphate => L-glutamate + Diphosphate + 5-Phospho-beta-D-ribosylamine  (cytoplasm)
   Genes: ERR1022341.contigs.RAST.CDS.2192 or ERR1022341.contigs.RAST.CDS.2194
   Rhea 14908; KEGG R01072; MetaNetX MNXR100287

6. phosphoribosylglycinamide synthetase, EC 6.3.4.13
   ATP + Glycine + 5-Phospho-beta-D-ribosylamine => ADP + N1-(5-Phospho-D-ribosyl)glycinamide + H+ + phosphate  (cytoplasm)
   Genes: ERR1022341.contigs.RAST.CDS.1570
   MetaNetX MNXR69784

7. phosphoribosylglycinamide formyltransferase, irreversible, EC 2.1.2.2
   10-Formyltetrahydrofolate + N1-(5-Phospho-D-ribosyl)glycinamide => N2-Formyl-N1-(5-phospho-D-ribosyl)glycinamide + H+ + 5,6,7,8-Tetrahydrofolate  (cytoplasm)
   Genes: ERR1022341.contigs.RAST.CDS.1569
   MetaNetX MNXR2551

8. Phosphoribosylformylglycinamidine Synthase, EC 6.3.5.3
   ATP + N2-Formyl-N1-(5-phospho-D-ribosyl)glycinamide + L-glutamine + H2O => ADP + 2-(Formamido)-N1-(5-phospho-D-ribosyl)acetamidine + L-glutamate + H+ + phosphate  (cytoplasm)
   Genes: unknown gene and ERR1022341.contigs.RAST.CDS.1503 and ERR1022341.contigs.RAST.CDS.1503
   MetaNetX MNXR103165

9. phosphoribosylaminoimidazole synthase, EC 6.3.3.1
   ATP + 2-(Formamido)-N1-(5-phospho-D-ribosyl)acetamidine => ADP + 5-amino-1-(5-phospho-D-ribosyl)imidazole + 2 H+ + phosphate  (cytoplasm)
   Genes: ERR1022341.contigs.RAST.CDS.1568
   MetaNetX MNXR103157

10. Phosphoribosylaminoimidazole carboxylase, EC 4.1.1.21
   5-amino-1-(5-phospho-D-ribosyl)imidazole + ATP + Bicarbonate => 5-amino-1-(5-phospho-D-ribosyl)imidazole-4-carboxylate + ADP + H+ + phosphate  (cytoplasm)
   Genes: ERR1022341.contigs.RAST.CDS.1567 and unknown gene
   MetaNetX MNXR79878

11. phosphoribosylaminoimidazolesuccinocarboxamide synthase, EC 6.3.2.6
   5-amino-1-(5-phospho-D-ribosyl)imidazole-4-carboxylate + L-aspartate + ATP => (S)-2-[5-Amino-1-(5-phospho-D-ribosyl)imidazole-4-carboxamido]succinate + ADP + H+ + phosphate  (cytoplasm)
   Genes: ERR1022341.contigs.RAST.CDS.2195
   MetaNetX MNXR103158

Genes: ERR1022341.contigs.RAST.CDS.2193, ERR1022341.contigs.RAST.CDS.2090, ERR1022341.contigs.RAST.CDS.1567, ERR1022341.contigs.RAST.CDS.1569, ERR1022341.contigs.RAST.CDS.2192, ERR1022341.contigs.RAST.CDS.2194, ERR1022341.contigs.RAST.CDS.1570, ERR1022341.contigs.RAST.CDS.1568, ERR1022341.contigs.RAST.CDS.2195, ERR1022341.contigs.RAST.CDS.1503